# Lipid metabolism > lipid trafficking > endoplasmic reticulum-plastid lipid transfer > phospholipid transverse translocation > ALA-ALIS flippase complex

Organism: Glycine max
Source: MapMan bin assignment (MapMan store resource 533)

Lipid metabolism > lipid trafficking > endoplasmic reticulum-plastid lipid transfer > phospholipid transverse translocation > ALA-ALIS flippase complex > P4-type ATPase component ALA (29):
glyma.05g087200, glyma.18g129100, LOC100776955, LOC100777629, LOC100778546, LOC100778710, LOC100779714, LOC100781421, LOC100784621, LOC100784988, LOC100785037, LOC100786505, LOC100787473, LOC100788740, LOC100789830, LOC100791888, LOC100792942, LOC100792960, LOC100796405, LOC100797039, LOC100798329, LOC100799312, LOC100811892, LOC100812459, LOC100813836,
LOC100813982, LOC100815547, LOC100817020, LOC100819559

Lipid metabolism > lipid trafficking > endoplasmic reticulum-plastid lipid transfer > phospholipid transverse translocation > ALA-ALIS flippase complex > regulatory component ALIS (11):
glyma.13g356300, glyma.15g197600, glyma.15g197700, glyma.16g038700, LOC100779539, LOC100784467, LOC100789806, LOC100791515, LOC100793838, LOC100796102, LOC100806200

Identifier: 5.7.3.1.1
Parent bin: Lipid metabolism > lipid trafficking > endoplasmic reticulum-plastid lipid transfer > phospholipid transverse translocation
Child terms with annotated genes: Lipid metabolism > lipid trafficking > endoplasmic reticulum-plastid lipid transfer > phospholipid transverse translocation > ALA-ALIS flippase complex > P4-type ATPase component ALA (29); Lipid metabolism > lipid trafficking > endoplasmic reticulum-plastid lipid transfer > phospholipid transverse translocation > ALA-ALIS flippase complex > regulatory component ALIS (11)
